Quorum sensing - Iodobacter fluviatilis
KEGG pathway ifl02024
Organism: Iodobacter fluviatilis (Prokaryotes > Bacteria > Betaproteobacteria > Iodobacter)
Projected from a reference pathway through KEGG orthologs, so not all of it need apply to this organism.
Only part of this genome's gene assignments is listed here.
Class: Cellular Processes > Cellular community - prokaryotes

Quorum sensing (QS) is a regulatory system that allows bacteria to share information about cell density and adjust gene expression accordingly. All QS bacteria produce and release chemical signal molecules called autoinducers (AIs) that increase in concentration as a function of cell density. The most commonly studied AIs belong to one of the following three categories: acylated homoserine lactones, also referred to as AI-1, used by Gram-negative bacteria; peptide signals, used by Gram-positive bacteria; and AI-2, used by both Gram-negative and Gram-positive bacteria. QS can be divided into at least 4 steps: production of AIs by the bacterial cell; release of AIs, either actively or passively, into the surrounding environment; recognition of AIs by specific receptors; and leading to changes in gene regulation once they exceed a threshold concentration. The processes controlled by QS include virulence, competence, conjugation, antibiotic production, motility, sporulation, and biofilm formation.

Genes:
- C1H71_16525: ABC transporter ATP-binding protein [K01995]
- C1H71_07915: branched chain amino acid ABC transporter substrate-binding protein [K01999]
- yajC (C1H71_02645): preprotein translocase subunit YajC [K03210]
- C1H71_09890: membrane protein insertase YidC [K03217]
- C1H71_04730: hypothetical protein [K06998; EC 5.3.3.17]
- C1H71_12960: phenazine biosynthesis protein PhzC/PhzF [K06998; EC 5.3.3.17]
- C1H71_00430: oligopeptide ABC transporter ATP-binding protein OppF [K10823]
- ribD (C1H71_17235): diaminohydroxyphosphoribosylaminopyrimidine deaminase / 5-amino-6-(5-phosphoribosylamino)uracil reductase [K11752; EC 3.5.4.26, 1.1.1.193]
- C1H71_00440: peptide ABC transporter permease [K15582]
- oppD (C1H71_00435): oligopeptide transport system ATP-binding protein [K15583]
- C1H71_10070: tryptophan oxidase VioA [K20086; EC 1.4.3.-]
- vioB (C1H71_10075): violacein biosynthesis protein VioB [K20087]
- vioE (C1H71_10090): violacein biosynthesis protein VioE [K20088]
- C1H71_10080: violacein synthase [K20090; EC 1.14.13.224]
